Dimethylallyl diphosphate biosynthesis in Caldithrix abyssi DSM 13497

Class: Isoprenoid biosynthesis. Proteins placed by automatic annotation (unreviewed entries).

Other members. Genes: Calab_1282 (H1XYN8)
